Organism: Roseovarius azorensis. Proteins placed by automatic annotation (unreviewed entries).

Sub-pathway: alpha-ribazole from 5,6-dimethylbenzimidazole
Step 1 of 2: nicotinate-nucleotide--dimethylbenzimidazole phosphoribosyltransferase (EC 2.4.2.21). Genes: cobT (SAMN05443999_103310, A0A1H7MH48)
  5,6-dimethylbenzimidazole + nicotinate beta-D-ribonucleotide = alpha-ribazole 5'-phosphate + nicotinate + H(+) [RHEA:11196]

Pathway: alpha-ribazole biosynthesis (nucleoside biosynthesis) in Roseovarius azorensis.
